Pathway: Cornified envelope formation - Stutzerimonas kunmingensis
KEGG pathway pkg04382
Organism: Stutzerimonas kunmingensis (Prokaryotes > Bacteria > other Gammaproteobacteria > Stutzerimonas)
Genes are placed on KEGG's reference pathway by orthology. The organism may not use every step.
Class: Organismal Systems > Development and regeneration

[Genes]
- LW136_14795: aminotransferase class I/II-fold pyridoxal phosphate-dependent enzyme [K00654; EC 2.3.1.50]
- LW136_19350: aromatic amino acid ammonia-lyase [K01745; EC 4.3.1.3]
